# Ribosome biogenesis in eukaryotes - Carassius gibelio (silver crucian carp) (part 9 of 25)
KEGG pathway cgib03008
Organism: Carassius gibelio (silver crucian carp) (Eukaryotes > Animals > Fishes > Cypriniformes)
The steps and any description are KEGG's general ones. This genome's genes are matched to them by orthology.

## Genes
  127993776: 5S ribosomal RNA [K01981]
  127993777: 5S ribosomal RNA [K01981]
  127993778: 5S ribosomal RNA [K01981]
  127993779: 5S ribosomal RNA [K01981]
  127993780: 5S ribosomal RNA [K01981]
  127993781: 5S ribosomal RNA [K01981]
  127993782: 5S ribosomal RNA [K01981]
  127993783: 5S ribosomal RNA [K01981]
  127993784: 5S ribosomal RNA [K01981]
  127993785: 5S ribosomal RNA [K01981]
  127993786: 5S ribosomal RNA [K01981]
  127993787: 5S ribosomal RNA [K01981]
  127993788: 5S ribosomal RNA [K01981]
  127993789: 5S ribosomal RNA [K01981]
  127993790: 5S ribosomal RNA [K01981]
  127993791: 5S ribosomal RNA [K01981]
  127993792: 5S ribosomal RNA [K01981]
  127993793: 5S ribosomal RNA [K01981]
  127993794: 5S ribosomal RNA [K01981]
  127993796: 5S ribosomal RNA [K01981]
  127993797: 5S ribosomal RNA [K01981]
  127993798: 5S ribosomal RNA [K01981]
  127993799: 5S ribosomal RNA [K01981]
  127993800: 5S ribosomal RNA [K01981]
  127993801: 5S ribosomal RNA [K01981]
  127993802: 5S ribosomal RNA [K01981]
  127993803: 5S ribosomal RNA [K01981]
  127993804: 5S ribosomal RNA [K01981]
  127993805: 5S ribosomal RNA [K01981]
  127993806: 5S ribosomal RNA [K01981]
  127993807: 5S ribosomal RNA [K01981]
  127993808: 5S ribosomal RNA [K01981]
  127993809: 5S ribosomal RNA [K01981]
  127993810: 5S ribosomal RNA [K01981]
  127993812: 5S ribosomal RNA [K01981]
  127993813: 5S ribosomal RNA [K01981]
  127993814: 5S ribosomal RNA [K01981]
  127993815: 5S ribosomal RNA [K01981]
  127993816: 5S ribosomal RNA [K01981]
  127993817: 5S ribosomal RNA [K01981]
  127993818: 5S ribosomal RNA [K01981]
  127993819: 5S ribosomal RNA [K01981]
  127993820: 5S ribosomal RNA [K01981]
  127993821: 5S ribosomal RNA [K01981]
  127993822: 5S ribosomal RNA [K01981]
  127993823: 5S ribosomal RNA [K01981]
  127993824: 5S ribosomal RNA [K01981]
  127993825: 5S ribosomal RNA [K01981]
  127993826: 5S ribosomal RNA [K01981]
  127993827: 5S ribosomal RNA [K01981]
  127993828: 5S ribosomal RNA [K01981]
  127993829: 5S ribosomal RNA [K01981]
  127993830: 5S ribosomal RNA [K01981]
  127993831: 5S ribosomal RNA [K01981]
  127993833: 5S ribosomal RNA [K01981]
  127993834: 5S ribosomal RNA [K01981]
  127993835: 5S ribosomal RNA [K01981]
  127993836: 5S ribosomal RNA [K01981]
  127993837: 5S ribosomal RNA [K01981]
  127993838: 5S ribosomal RNA [K01981]
  127993839: 5S ribosomal RNA [K01981]
  127993840: 5S ribosomal RNA [K01981]
  127993841: 5S ribosomal RNA [K01981]
  127993842: 5S ribosomal RNA [K01981]
  127993843: 5S ribosomal RNA [K01981]
  127993844: 5S ribosomal RNA [K01981]
  127993845: 5S ribosomal RNA [K01981]
  127993846: 5S ribosomal RNA [K01981]
  127993847: 5S ribosomal RNA [K01981]
  127993849: 5S ribosomal RNA [K01981]
  127993850: 5S ribosomal RNA [K01981]
  127993851: 5S ribosomal RNA [K01981]
  127993852: 5S ribosomal RNA [K01981]
  127993853: 5S ribosomal RNA [K01981]
  127993854: 5S ribosomal RNA [K01981]
  127993855: 5S ribosomal RNA [K01981]
  127993856: 5S ribosomal RNA [K01981]
  127993857: 5S ribosomal RNA [K01981]
  127993858: 5S ribosomal RNA [K01981]
  127993859: 5S ribosomal RNA [K01981]
  127993860: 5S ribosomal RNA [K01981]
  127993861: 5S ribosomal RNA [K01981]
  127993862: 5S ribosomal RNA [K01981]
  127993863: 5S ribosomal RNA [K01981]
  127993865: 5S ribosomal RNA [K01981]
  127993866: 5S ribosomal RNA [K01981]
  127993867: 5S ribosomal RNA [K01981]
  127993868: 5S ribosomal RNA [K01981]
  127993869: 5S ribosomal RNA [K01981]
  127993870: 5S ribosomal RNA [K01981]
  127993871: 5S ribosomal RNA [K01981]
  127993872: 5S ribosomal RNA [K01981]
  127993873: 5S ribosomal RNA [K01981]
  127993874: 5S ribosomal RNA [K01981]
  127993875: 5S ribosomal RNA [K01981]
  127993876: 5S ribosomal RNA [K01981]
  127993877: 5S ribosomal RNA [K01981]
  127993878: 5S ribosomal RNA [K01981]
  127993879: 5S ribosomal RNA [K01981]
  127993881: 5S ribosomal RNA [K01981]
  127993882: 5S ribosomal RNA [K01981]
  127993883: 5S ribosomal RNA [K01981]
  127993884: 5S ribosomal RNA [K01981]
  127993885: 5S ribosomal RNA [K01981]
  127993886: 5S ribosomal RNA [K01981]
  127993887: 5S ribosomal RNA [K01981]
  127993888: 5S ribosomal RNA [K01981]
  127993889: 5S ribosomal RNA [K01981]
  127993890: 5S ribosomal RNA [K01981]
  127993891: 5S ribosomal RNA [K01981]
  127993892: 5S ribosomal RNA [K01981]
  127993893: 5S ribosomal RNA [K01981]
  127993894: 5S ribosomal RNA [K01981]
  127993895: 5S ribosomal RNA [K01981]
  127993897: 5S ribosomal RNA [K01981]
  127993898: 5S ribosomal RNA [K01981]
  127993899: 5S ribosomal RNA [K01981]
  127993900: 5S ribosomal RNA [K01981]
  127993901: 5S ribosomal RNA [K01981]
  127993902: 5S ribosomal RNA [K01981]
  127993903: 5S ribosomal RNA [K01981]
  127993904: 5S ribosomal RNA [K01981]
  127993905: 5S ribosomal RNA [K01981]
  127993906: 5S ribosomal RNA [K01981]
  127993908: 5S ribosomal RNA [K01981]
  127993909: 5S ribosomal RNA [K01981]
  127993910: 5S ribosomal RNA [K01981]
  127993911: 5S ribosomal RNA [K01981]
  127993912: 5S ribosomal RNA [K01981]
  127993913: 5S ribosomal RNA [K01981]
  127993914: 5S ribosomal RNA [K01981]
  127993915: 5S ribosomal RNA [K01981]
  127993916: 5S ribosomal RNA [K01981]
  127993917: 5S ribosomal RNA [K01981]
  127993918: 5S ribosomal RNA [K01981]
  127993919: 5S ribosomal RNA [K01981]
  127993920: 5S ribosomal RNA [K01981]
  127993921: 5S ribosomal RNA [K01981]
  127993922: 5S ribosomal RNA [K01981]
  127993924: 5S ribosomal RNA [K01981]
  127993925: 5S ribosomal RNA [K01981]
  127993926: 5S ribosomal RNA [K01981]
  127993927: 5S ribosomal RNA [K01981]
  127993928: 5S ribosomal RNA [K01981]
  127993929: 5S ribosomal RNA [K01981]
  127993930: 5S ribosomal RNA [K01981]
  127993931: 5S ribosomal RNA [K01981]
  127993932: 5S ribosomal RNA [K01981]
  127993933: 5S ribosomal RNA [K01981]
  127993934: 5S ribosomal RNA [K01981]
  127993935: 5S ribosomal RNA [K01981]
  127993936: 5S ribosomal RNA [K01981]
  127993937: 5S ribosomal RNA [K01981]
  127993938: 5S ribosomal RNA [K01981]
  127993940: 5S ribosomal RNA [K01981]
  127993941: 5S ribosomal RNA [K01981]
  127993942: 5S ribosomal RNA [K01981]
  127993943: 5S ribosomal RNA [K01981]
  127993944: 5S ribosomal RNA [K01981]
  127993945: 5S ribosomal RNA [K01981]
  127993946: 5S ribosomal RNA [K01981]
  127993947: 5S ribosomal RNA [K01981]
  127993948: 5S ribosomal RNA [K01981]
  127993949: 5S ribosomal RNA [K01981]
  127993950: 5S ribosomal RNA [K01981]
  127993951: 5S ribosomal RNA [K01981]
  127993952: 5S ribosomal RNA [K01981]
  127993953: 5S ribosomal RNA [K01981]
  127993954: 5S ribosomal RNA [K01981]
  127993955: 5S ribosomal RNA [K01981]
  127993956: 5S ribosomal RNA [K01981]
  127993957: 5S ribosomal RNA [K01981]
  127993958: 5S ribosomal RNA [K01981]
  127993959: 5S ribosomal RNA [K01981]
  127993960: 5S ribosomal RNA [K01981]
  127993961: 5S ribosomal RNA [K01981]
  127993962: 5S ribosomal RNA [K01981]
  127993963: 5S ribosomal RNA [K01981]
  127993964: 5S ribosomal RNA [K01981]
  127993966: 5S ribosomal RNA [K01981]
  127993967: 5S ribosomal RNA [K01981]
  127993968: 5S ribosomal RNA [K01981]
  127993969: 5S ribosomal RNA [K01981]
  127993970: 5S ribosomal RNA [K01981]
  127993971: 5S ribosomal RNA [K01981]
  127993972: 5S ribosomal RNA [K01981]
  127993973: 5S ribosomal RNA [K01981]
  127993974: 5S ribosomal RNA [K01981]
  127993975: 5S ribosomal RNA [K01981]
  127993976: 5S ribosomal RNA [K01981]
  127993977: 5S ribosomal RNA [K01981]
  127993978: 5S ribosomal RNA [K01981]
  127993979: 5S ribosomal RNA [K01981]
  127993980: 5S ribosomal RNA [K01981]
  127993982: 5S ribosomal RNA [K01981]
  127993983: 5S ribosomal RNA [K01981]
  127993984: 5S ribosomal RNA [K01981]
  127993985: 5S ribosomal RNA [K01981]
  127993986: 5S ribosomal RNA [K01981]
  127993987: 5S ribosomal RNA [K01981]
  127993988: 5S ribosomal RNA [K01981]
  127993989: 5S ribosomal RNA [K01981]
  127993990: 5S ribosomal RNA [K01981]
  127993991: 5S ribosomal RNA [K01981]
  127993994: 5S ribosomal RNA [K01981]
  127993995: 5S ribosomal RNA [K01981]
  127993996: 5S ribosomal RNA [K01981]
  127993997: 5S ribosomal RNA [K01981]
  127993998: 5S ribosomal RNA [K01981]
  127993999: 5S ribosomal RNA [K01981]
  127994000: 5S ribosomal RNA [K01981]
  127994001: 5S ribosomal RNA [K01981]
  127994002: 5S ribosomal RNA [K01981]
  127994003: 5S ribosomal RNA [K01981]
  127994004: 5S ribosomal RNA [K01981]
  127994005: 5S ribosomal RNA [K01981]
  127994006: 5S ribosomal RNA [K01981]
  127994007: 5S ribosomal RNA [K01981]
  127994008: 5S ribosomal RNA [K01981]
  127994010: 5S ribosomal RNA [K01981]
  127994011: 5S ribosomal RNA [K01981]
  127994012: 5S ribosomal RNA [K01981]
  127994013: 5S ribosomal RNA [K01981]
  127994014: 5S ribosomal RNA [K01981]
  127994015: 5S ribosomal RNA [K01981]
  127994016: 5S ribosomal RNA [K01981]
  127994017: 5S ribosomal RNA [K01981]
  127994018: 5S ribosomal RNA [K01981]
  127994019: 5S ribosomal RNA [K01981]
  127994020: 5S ribosomal RNA [K01981]
  127994021: 5S ribosomal RNA [K01981]
  127994022: 5S ribosomal RNA [K01981]
  127994023: 5S ribosomal RNA [K01981]
  127994024: 5S ribosomal RNA [K01981]
  127994025: 5S ribosomal RNA [K01981]
  127994026: 5S ribosomal RNA [K01981]
  127994027: 5S ribosomal RNA [K01981]
  127994028: 5S ribosomal RNA [K01981]
  127994029: 5S ribosomal RNA [K01981]
  127994030: 5S ribosomal RNA [K01981]
  127994031: 5S ribosomal RNA [K01981]
  127994032: 5S ribosomal RNA [K01981]
  127994033: 5S ribosomal RNA [K01981]
  127994034: 5S ribosomal RNA [K01981]
  127994035: 5S ribosomal RNA [K01981]
  127994036: 5S ribosomal RNA [K01981]
  127994037: 5S ribosomal RNA [K01981]
  127994038: 5S ribosomal RNA [K01981]
  127994039: 5S ribosomal RNA [K01981]
  127994040: 5S ribosomal RNA [K01981]
  127994041: 5S ribosomal RNA [K01981]
  127994042: 5S ribosomal RNA [K01981]
  127994043: 5S ribosomal RNA [K01981]
  127994044: 5S ribosomal RNA [K01981]
  127994045: 5S ribosomal RNA [K01981]
  127994046: 5S ribosomal RNA [K01981]
  127994047: 5S ribosomal RNA [K01981]
  127994048: 5S ribosomal RNA [K01981]
  127994049: 5S ribosomal RNA [K01981]
  127994050: 5S ribosomal RNA [K01981]
  127994051: 5S ribosomal RNA [K01981]
  127994052: 5S ribosomal RNA [K01981]
  127994053: 5S ribosomal RNA [K01981]
  127994054: 5S ribosomal RNA [K01981]
  127994055: 5S ribosomal RNA [K01981]
  127994056: 5S ribosomal RNA [K01981]
  127994057: 5S ribosomal RNA [K01981]
  127994058: 5S ribosomal RNA [K01981]
  127994059: 5S ribosomal RNA [K01981]
  127994060: 5S ribosomal RNA [K01981]
  127994061: 5S ribosomal RNA [K01981]
  127994062: 5S ribosomal RNA [K01981]
  127994063: 5S ribosomal RNA [K01981]
  127994064: 5S ribosomal RNA [K01981]
  127994065: 5S ribosomal RNA [K01981]
  127994066: 5S ribosomal RNA [K01981]
  127994067: 5S ribosomal RNA [K01981]
  127994068: 5S ribosomal RNA [K01981]
  127994069: 5S ribosomal RNA [K01981]
  127994070: 5S ribosomal RNA [K01981]
  127994071: 5S ribosomal RNA [K01981]
  127994072: 5S ribosomal RNA [K01981]
  127994073: 5S ribosomal RNA [K01981]
  127994074: 5S ribosomal RNA [K01981]
  127994075: 5S ribosomal RNA [K01981]
  127994076: 5S ribosomal RNA [K01981]
  127994077: 5S ribosomal RNA [K01981]
  127994078: 5S ribosomal RNA [K01981]
  127994079: 5S ribosomal RNA [K01981]
  127994080: 5S ribosomal RNA [K01981]
  127994081: 5S ribosomal RNA [K01981]
  127994082: 5S ribosomal RNA [K01981]
  127994083: 5S ribosomal RNA [K01981]
  127994084: 5S ribosomal RNA [K01981]
  127994085: 5S ribosomal RNA [K01981]
  127994086: 5S ribosomal RNA [K01981]
  127994087: 5S ribosomal RNA [K01981]
  127994088: 5S ribosomal RNA [K01981]
  127994089: 5S ribosomal RNA [K01981]
  127994090: 5S ribosomal RNA [K01981]
  127994091: 5S ribosomal RNA [K01981]
  127994092: 5S ribosomal RNA [K01981]
  127994093: 5S ribosomal RNA [K01981]
  127994094: 5S ribosomal RNA [K01981]
  127994095: 5S ribosomal RNA [K01981]
  127994096: 5S ribosomal RNA [K01981]
  127994097: 5S ribosomal RNA [K01981]
  127994098: 5S ribosomal RNA [K01981]
  127994099: 5S ribosomal RNA [K01981]
  127994100: 5S ribosomal RNA [K01981]
  127994101: 5S ribosomal RNA [K01981]
  127994102: 5S ribosomal RNA [K01981]
  127994103: 5S ribosomal RNA [K01981]
  127994104: 5S ribosomal RNA [K01981]
  127994106: 5S ribosomal RNA [K01981]
  127994107: 5S ribosomal RNA [K01981]
  127994108: 5S ribosomal RNA [K01981]
  127994109: 5S ribosomal RNA [K01981]
  127994110: 5S ribosomal RNA [K01981]
  127994111: 5S ribosomal RNA [K01981]
  127994112: 5S ribosomal RNA [K01981]
  127994113: 5S ribosomal RNA [K01981]
  127994114: 5S ribosomal RNA [K01981]
  127994115: 5S ribosomal RNA [K01981]
  127994116: 5S ribosomal RNA [K01981]
  127994117: 5S ribosomal RNA [K01981]
  127994118: 5S ribosomal RNA [K01981]
  127994119: 5S ribosomal RNA [K01981]
  127994120: 5S ribosomal RNA [K01981]
  127994121: 5S ribosomal RNA [K01981]
  127994122: 5S ribosomal RNA [K01981]
  127994123: 5S ribosomal RNA [K01981]
  127994124: 5S ribosomal RNA [K01981]
  127994125: 5S ribosomal RNA [K01981]
  127994126: 5S ribosomal RNA [K01981]
  127994127: 5S ribosomal RNA [K01981]
  127994128: 5S ribosomal RNA [K01981]
  127994129: 5S ribosomal RNA [K01981]
  127994130: 5S ribosomal RNA [K01981]
  127994132: 5S ribosomal RNA [K01981]
  127994133: 5S ribosomal RNA [K01981]
  127994134: 5S ribosomal RNA [K01981]
  127994135: 5S ribosomal RNA [K01981]
  127994136: 5S ribosomal RNA [K01981]
  127994137: 5S ribosomal RNA [K01981]
  127994138: 5S ribosomal RNA [K01981]
  127994139: 5S ribosomal RNA [K01981]
  127994140: 5S ribosomal RNA [K01981]
  127994141: 5S ribosomal RNA [K01981]
  127994142: 5S ribosomal RNA [K01981]
  127994143: 5S ribosomal RNA [K01981]
  127994144: 5S ribosomal RNA [K01981]
  127994145: 5S ribosomal RNA [K01981]
  127994146: 5S ribosomal RNA [K01981]
  127994148: 5S ribosomal RNA [K01981]
  127994149: 5S ribosomal RNA [K01981]
  127994150: 5S ribosomal RNA [K01981]
  127994151: 5S ribosomal RNA [K01981]
  127994152: 5S ribosomal RNA [K01981]
  127994153: 5S ribosomal RNA [K01981]
  127994154: 5S ribosomal RNA [K01981]
  127994155: 5S ribosomal RNA [K01981]
  127994156: 5S ribosomal RNA [K01981]
  127994157: 5S ribosomal RNA [K01981]
  127994159: 5S ribosomal RNA [K01981]
  127994160: 5S ribosomal RNA [K01981]
  127994161: 5S ribosomal RNA [K01981]
  127994162: 5S ribosomal RNA [K01981]
  127994163: 5S ribosomal RNA [K01981]
  127994164: 5S ribosomal RNA [K01981]
  127994165: 5S ribosomal RNA [K01981]
  127994166: 5S ribosomal RNA [K01981]
  127994167: 5S ribosomal RNA [K01981]
  127994168: 5S ribosomal RNA [K01981]
  127994169: 5S ribosomal RNA [K01981]
  127994170: 5S ribosomal RNA [K01981]
  127994171: 5S ribosomal RNA [K01981]
  127994172: 5S ribosomal RNA [K01981]
  127994173: 5S ribosomal RNA [K01981]
  127994175: 5S ribosomal RNA [K01981]
  127994176: 5S ribosomal RNA [K01981]
  127994177: 5S ribosomal RNA [K01981]
  127994178: 5S ribosomal RNA [K01981]
  127994179: 5S ribosomal RNA [K01981]
  127994180: 5S ribosomal RNA [K01981]
  127994181: 5S ribosomal RNA [K01981]
  127994182: 5S ribosomal RNA [K01981]
  127994183: 5S ribosomal RNA [K01981]
  127994184: 5S ribosomal RNA [K01981]
  127994185: 5S ribosomal RNA [K01981]
  127994186: 5S ribosomal RNA [K01981]
  127994187: 5S ribosomal RNA [K01981]
  127994188: 5S ribosomal RNA [K01981]
  127994189: 5S ribosomal RNA [K01981]
  127994191: 5S ribosomal RNA [K01981]
  127994192: 5S ribosomal RNA [K01981]
  127994193: 5S ribosomal RNA [K01981]
  127994194: 5S ribosomal RNA [K01981]
  127994195: 5S ribosomal RNA [K01981]
  127994196: 5S ribosomal RNA [K01981]
  127994197: 5S ribosomal RNA [K01981]
  127994198: 5S ribosomal RNA [K01981]
  127994199: 5S ribosomal RNA [K01981]
  127994200: 5S ribosomal RNA [K01981]
  127994201: 5S ribosomal RNA [K01981]
  127994202: 5S ribosomal RNA [K01981]
  127994203: 5S ribosomal RNA [K01981]
  127994204: 5S ribosomal RNA [K01981]
  127994205: 5S ribosomal RNA [K01981]
  127994206: 5S ribosomal RNA [K01981]
  127994207: 5S ribosomal RNA [K01981]
  127994208: 5S ribosomal RNA [K01981]
  127994209: 5S ribosomal RNA [K01981]
  127994210: 5S ribosomal RNA [K01981]
  127994211: 5S ribosomal RNA [K01981]
  127994212: 5S ribosomal RNA [K01981]
  127994213: 5S ribosomal RNA [K01981]
  127994214: 5S ribosomal RNA [K01981]
  127994215: 5S ribosomal RNA [K01981]
  127994216: 5S ribosomal RNA [K01981]
  127994217: 5S ribosomal RNA [K01981]
  127994218: 5S ribosomal RNA [K01981]
  127994219: 5S ribosomal RNA [K01981]
  127994220: 5S ribosomal RNA [K01981]
  127994221: 5S ribosomal RNA [K01981]
  127994222: 5S ribosomal RNA [K01981]
  127994223: 5S ribosomal RNA [K01981]
  127994224: 5S ribosomal RNA [K01981]
  127994225: 5S ribosomal RNA [K01981]
  127994227: 5S ribosomal RNA [K01981]
  127994228: 5S ribosomal RNA [K01981]
  127994229: 5S ribosomal RNA [K01981]
  127994230: 5S ribosomal RNA [K01981]
  127994231: 5S ribosomal RNA [K01981]
  127994232: 5S ribosomal RNA [K01981]
  127994233: 5S ribosomal RNA [K01981]
  127994234: 5S ribosomal RNA [K01981]
  127994235: 5S ribosomal RNA [K01981]
  127994236: 5S ribosomal RNA [K01981]
  127994237: 5S ribosomal RNA [K01981]
  127994238: 5S ribosomal RNA [K01981]
  127994239: 5S ribosomal RNA [K01981]
  127994240: 5S ribosomal RNA [K01981]
  127994241: 5S ribosomal RNA [K01981]
  127994243: 5S ribosomal RNA [K01981]
  127994244: 5S ribosomal RNA [K01981]
  127994245: 5S ribosomal RNA [K01981]
  127994246: 5S ribosomal RNA [K01981]
  127994247: 5S ribosomal RNA [K01981]
  127994248: 5S ribosomal RNA [K01981]
  127994249: 5S ribosomal RNA [K01981]
  127994250: 5S ribosomal RNA [K01981]
  127994251: 5S ribosomal RNA [K01981]
  127994252: 5S ribosomal RNA [K01981]
  127994253: 5S ribosomal RNA [K01981]
  127994254: 5S ribosomal RNA [K01981]
  127994255: 5S ribosomal RNA [K01981]
  127994256: 5S ribosomal RNA [K01981]
  127994257: 5S ribosomal RNA [K01981]
  127994258: 5S ribosomal RNA [K01981]
  127994259: 5S ribosomal RNA [K01981]
  127994260: 5S ribosomal RNA [K01981]
  127994261: 5S ribosomal RNA [K01981]
  127994262: 5S ribosomal RNA [K01981]
  127994263: 5S ribosomal RNA [K01981]
  127994264: 5S ribosomal RNA [K01981]
  127994265: 5S ribosomal RNA [K01981]
  127994266: 5S ribosomal RNA [K01981]
  127994267: 5S ribosomal RNA [K01981]
  127994268: 5S ribosomal RNA [K01981]
  127994269: 5S ribosomal RNA [K01981]
  127994270: 5S ribosomal RNA [K01981]
  127994271: 5S ribosomal RNA [K01981]
  127994272: 5S ribosomal RNA [K01981]
  127994273: 5S ribosomal RNA [K01981]
  127994274: 5S ribosomal RNA [K01981]
  127994275: 5S ribosomal RNA [K01981]
  127994276: 5S ribosomal RNA [K01981]
  127994277: 5S ribosomal RNA [K01981]
  127994278: 5S ribosomal RNA [K01981]
  127994279: 5S ribosomal RNA [K01981]
  127994280: 5S ribosomal RNA [K01981]
  127994281: 5S ribosomal RNA [K01981]
  127994282: 5S ribosomal RNA [K01981]
  127994283: 5S ribosomal RNA [K01981]
  127994284: 5S ribosomal RNA [K01981]
  127994285: 5S ribosomal RNA [K01981]
  127994286: 5S ribosomal RNA [K01981]
  127994287: 5S ribosomal RNA [K01981]
  127994288: 5S ribosomal RNA [K01981]
  127994289: 5S ribosomal RNA [K01981]
  127994290: 5S ribosomal RNA [K01981]
  127994291: 5S ribosomal RNA [K01981]
  127994292: 5S ribosomal RNA [K01981]
  127994293: 5S ribosomal RNA [K01981]
  127994294: 5S ribosomal RNA [K01981]
  127994295: 5S ribosomal RNA [K01981]
  127994296: 5S ribosomal RNA [K01981]
  127994297: 5S ribosomal RNA [K01981]
  127994298: 5S ribosomal RNA [K01981]
  127994299: 5S ribosomal RNA [K01981]
  127994300: 5S ribosomal RNA [K01981]
  127994301: 5S ribosomal RNA [K01981]
  127994302: 5S ribosomal RNA [K01981]
  127994303: 5S ribosomal RNA [K01981]
  127994304: 5S ribosomal RNA [K01981]
  127994305: 5S ribosomal RNA [K01981]
  127994306: 5S ribosomal RNA [K01981]
  127994307: 5S ribosomal RNA [K01981]
  127994308: 5S ribosomal RNA [K01981]
  127994309: 5S ribosomal RNA [K01981]
  127994310: 5S ribosomal RNA [K01981]
  127994311: 5S ribosomal RNA [K01981]
  127994312: 5S ribosomal RNA [K01981]
  127994313: 5S ribosomal RNA [K01981]
  127994314: 5S ribosomal RNA [K01981]
  127994315: 5S ribosomal RNA [K01981]
  127994316: 5S ribosomal RNA [K01981]
  127994317: 5S ribosomal RNA [K01981]
  127994318: 5S ribosomal RNA [K01981]
  127994319: 5S ribosomal RNA [K01981]
  127994320: 5S ribosomal RNA [K01981]
  127994321: 5S ribosomal RNA [K01981]
  127994322: 5S ribosomal RNA [K01981]
  127994323: 5S ribosomal RNA [K01981]
  127994324: 5S ribosomal RNA [K01981]
  127994325: 5S ribosomal RNA [K01981]
  127994326: 5S ribosomal RNA [K01981]
  127994327: 5S ribosomal RNA [K01981]
  127994328: 5S ribosomal RNA [K01981]
  127994329: 5S ribosomal RNA [K01981]
  127994330: 5S ribosomal RNA [K01981]
  127994331: 5S ribosomal RNA [K01981]
  127994332: 5S ribosomal RNA [K01981]
  127994333: 5S ribosomal RNA [K01981]
  127994334: 5S ribosomal RNA [K01981]
  127994335: 5S ribosomal RNA [K01981]
  127994336: 5S ribosomal RNA [K01981]
  127994337: 5S ribosomal RNA [K01981]
  127994338: 5S ribosomal RNA [K01981]
  127994339: 5S ribosomal RNA [K01981]
  127994340: 5S ribosomal RNA [K01981]
  127994341: 5S ribosomal RNA [K01981]
  127994342: 5S ribosomal RNA [K01981]
  127994343: 5S ribosomal RNA [K01981]
  127994344: 5S ribosomal RNA [K01981]
  127994345: 5S ribosomal RNA [K01981]
  127994346: 5S ribosomal RNA [K01981]
  127994347: 5S ribosomal RNA [K01981]
  127994348: 5S ribosomal RNA [K01981]
  127994349: 5S ribosomal RNA [K01981]
  127994350: 5S ribosomal RNA [K01981]
  127994351: 5S ribosomal RNA [K01981]
  127994352: 5S ribosomal RNA [K01981]
  127994353: 5S ribosomal RNA [K01981]
  127994354: 5S ribosomal RNA [K01981]
  127994355: 5S ribosomal RNA [K01981]
  127994356: 5S ribosomal RNA [K01981]
  127994357: 5S ribosomal RNA [K01981]
  127994358: 5S ribosomal RNA [K01981]
  127994359: 5S ribosomal RNA [K01981]
  127994360: 5S ribosomal RNA [K01981]
  127994361: 5S ribosomal RNA [K01981]
  127994362: 5S ribosomal RNA [K01981]
  127994363: 5S ribosomal RNA [K01981]
  127994364: 5S ribosomal RNA [K01981]
  127994365: 5S ribosomal RNA [K01981]
  127994366: 5S ribosomal RNA [K01981]
  127994367: 5S ribosomal RNA [K01981]
  127994369: 5S ribosomal RNA [K01981]
  127994370: 5S ribosomal RNA [K01981]
  127994371: 5S ribosomal RNA [K01981]
  127994372: 5S ribosomal RNA [K01981]
  127994373: 5S ribosomal RNA [K01981]
  127994374: 5S ribosomal RNA [K01981]
  127994375: 5S ribosomal RNA [K01981]
  127994376: 5S ribosomal RNA [K01981]
  127994377: 5S ribosomal RNA [K01981]
  127994378: 5S ribosomal RNA [K01981]
  127994379: 5S ribosomal RNA [K01981]
  127994380: 5S ribosomal RNA [K01981]
  127994381: 5S ribosomal RNA [K01981]
  127994382: 5S ribosomal RNA [K01981]
  127994383: 5S ribosomal RNA [K01981]
  127994384: 5S ribosomal RNA [K01981]
  127994385: 5S ribosomal RNA [K01981]
  127994386: 5S ribosomal RNA [K01981]
  127994387: 5S ribosomal RNA [K01981]
  127994388: 5S ribosomal RNA [K01981]
  127994389: 5S ribosomal RNA [K01981]
  127994390: 5S ribosomal RNA [K01981]
  127994391: 5S ribosomal RNA [K01981]
  127994392: 5S ribosomal RNA [K01981]
  127994393: 5S ribosomal RNA [K01981]
  127994395: 5S ribosomal RNA [K01981]
  127994396: 5S ribosomal RNA [K01981]
  127994397: 5S ribosomal RNA [K01981]
  127994398: 5S ribosomal RNA [K01981]
  127994399: 5S ribosomal RNA [K01981]
  127994400: 5S ribosomal RNA [K01981]
  127994401: 5S ribosomal RNA [K01981]
  127994402: 5S ribosomal RNA [K01981]
  127994403: 5S ribosomal RNA [K01981]
  127994404: 5S ribosomal RNA [K01981]
  127994406: 5S ribosomal RNA [K01981]
  127994407: 5S ribosomal RNA [K01981]
  127994408: 5S ribosomal RNA [K01981]
  127994409: 5S ribosomal RNA [K01981]
  127994410: 5S ribosomal RNA [K01981]
  127994412: 5S ribosomal RNA [K01981]
  127994413: 5S ribosomal RNA [K01981]
  127994414: 5S ribosomal RNA [K01981]
  127994415: 5S ribosomal RNA [K01981]
  127994416: 5S ribosomal RNA [K01981]
  127994417: 5S ribosomal RNA [K01981]
  127994418: 5S ribosomal RNA [K01981]
  127994419: 5S ribosomal RNA [K01981]
  127994420: 5S ribosomal RNA [K01981]
  127994421: 5S ribosomal RNA [K01981]
  127994422: 5S ribosomal RNA [K01981]
  127994423: 5S ribosomal RNA [K01981]
  127994424: 5S ribosomal RNA [K01981]
  127994425: 5S ribosomal RNA [K01981]
  127994426: 5S ribosomal RNA [K01981]
  127994427: 5S ribosomal RNA [K01981]
  127994428: 5S ribosomal RNA [K01981]
  127994429: 5S ribosomal RNA [K01981]
  127994430: 5S ribosomal RNA [K01981]
  127994431: 5S ribosomal RNA [K01981]
  127994432: 5S ribosomal RNA [K01981]
  127994433: 5S ribosomal RNA [K01981]
  127994434: 5S ribosomal RNA [K01981]
  127994435: 5S ribosomal RNA [K01981]
  127994436: 5S ribosomal RNA [K01981]
  127994438: 5S ribosomal RNA [K01981]
  127994439: 5S ribosomal RNA [K01981]
  127994440: 5S ribosomal RNA [K01981]
  127994441: 5S ribosomal RNA [K01981]
  127994442: 5S ribosomal RNA [K01981]
  127994443: 5S ribosomal RNA [K01981]
  127994444: 5S ribosomal RNA [K01981]
  127994445: 5S ribosomal RNA [K01981]
  127994446: 5S ribosomal RNA [K01981]
  127994447: 5S ribosomal RNA [K01981]
  127994448: 5S ribosomal RNA [K01981]
  127994449: 5S ribosomal RNA [K01981]
  127994450: 5S ribosomal RNA [K01981]
  127994451: 5S ribosomal RNA [K01981]
  127994452: 5S ribosomal RNA [K01981]
  127994454: 5S ribosomal RNA [K01981]
  127994455: 5S ribosomal RNA [K01981]
  127994456: 5S ribosomal RNA [K01981]
  127994457: 5S ribosomal RNA [K01981]
  127994458: 5S ribosomal RNA [K01981]
  127994459: 5S ribosomal RNA [K01981]
  127994460: 5S ribosomal RNA [K01981]
  127994461: 5S ribosomal RNA [K01981]
  127994462: 5S ribosomal RNA [K01981]
  127994463: 5S ribosomal RNA [K01981]
  127994464: 5S ribosomal RNA [K01981]
  127994465: 5S ribosomal RNA [K01981]
  127994466: 5S ribosomal RNA [K01981]
  127994467: 5S ribosomal RNA [K01981]
  127994468: 5S ribosomal RNA [K01981]
  127994470: 5S ribosomal RNA [K01981]
  127994471: 5S ribosomal RNA [K01981]
  127994472: 5S ribosomal RNA [K01981]
  127994473: 5S ribosomal RNA [K01981]
  127994474: 5S ribosomal RNA [K01981]
  127994475: 5S ribosomal RNA [K01981]
  127994476: 5S ribosomal RNA [K01981]
  127994477: 5S ribosomal RNA [K01981]
  127994478: 5S ribosomal RNA [K01981]
  127994479: 5S ribosomal RNA [K01981]
  127994480: 5S ribosomal RNA [K01981]
  127994481: 5S ribosomal RNA [K01981]
  127994482: 5S ribosomal RNA [K01981]
  127994483: 5S ribosomal RNA [K01981]
  127994484: 5S ribosomal RNA [K01981]
  127994485: 5S ribosomal RNA [K01981]
  127994486: 5S ribosomal RNA [K01981]
  127994487: 5S ribosomal RNA [K01981]
  127994488: 5S ribosomal RNA [K01981]
  127994489: 5S ribosomal RNA [K01981]
  127994490: 5S ribosomal RNA [K01981]
  127994491: 5S ribosomal RNA [K01981]
  127994492: 5S ribosomal RNA [K01981]
  127994493: 5S ribosomal RNA [K01981]
  127994494: 5S ribosomal RNA [K01981]
  127994495: 5S ribosomal RNA [K01981]
  127994496: 5S ribosomal RNA [K01981]
  127994497: 5S ribosomal RNA [K01981]
  127994498: 5S ribosomal RNA [K01981]
  127994499: 5S ribosomal RNA [K01981]
  127994501: 5S ribosomal RNA [K01981]
  127994502: 5S ribosomal RNA [K01981]
  127994503: 5S ribosomal RNA [K01981]
  127994504: 5S ribosomal RNA [K01981]
  127994505: 5S ribosomal RNA [K01981]
  127994506: 5S ribosomal RNA [K01981]
  127994507: 5S ribosomal RNA [K01981]
  127994508: 5S ribosomal RNA [K01981]
  127994509: 5S ribosomal RNA [K01981]
  127994510: 5S ribosomal RNA [K01981]
  127994511: 5S ribosomal RNA [K01981]
  127994512: 5S ribosomal RNA [K01981]
  127994513: 5S ribosomal RNA [K01981]
  127994514: 5S ribosomal RNA [K01981]
  127994515: 5S ribosomal RNA [K01981]
  127994516: 5S ribosomal RNA [K01981]
  127994517: 5S ribosomal RNA [K01981]
  127994518: 5S ribosomal RNA [K01981]
  127994519: 5S ribosomal RNA [K01981]
  127994520: 5S ribosomal RNA [K01981]
  127994521: 5S ribosomal RNA [K01981]
  127994522: 5S ribosomal RNA [K01981]
  127994523: 5S ribosomal RNA [K01981]
  127994524: 5S ribosomal RNA [K01981]
  127994525: 5S ribosomal RNA [K01981]
  127994527: 5S ribosomal RNA [K01981]
  127994528: 5S ribosomal RNA [K01981]
  127994529: 5S ribosomal RNA [K01981]
  127994530: 5S ribosomal RNA [K01981]
  127994531: 5S ribosomal RNA [K01981]
  127994532: 5S ribosomal RNA [K01981]
  127994533: 5S ribosomal RNA [K01981]
  127994534: 5S ribosomal RNA [K01981]
  127994535: 5S ribosomal RNA [K01981]
  127994536: 5S ribosomal RNA [K01981]
  127994537: 5S ribosomal RNA [K01981]
  127994538: 5S ribosomal RNA [K01981]
  127994539: 5S ribosomal RNA [K01981]
  127994540: 5S ribosomal RNA [K01981]
  127994541: 5S ribosomal RNA [K01981]
  127994542: 5S ribosomal RNA [K01981]
  127994543: 5S ribosomal RNA [K01981]
  127994544: 5S ribosomal RNA [K01981]
  127994545: 5S ribosomal RNA [K01981]
  127994546: 5S ribosomal RNA [K01981]
  127994547: 5S ribosomal RNA [K01981]
  127994548: 5S ribosomal RNA [K01981]
  127994549: 5S ribosomal RNA [K01981]
  127994550: 5S ribosomal RNA [K01981]
  127994551: 5S ribosomal RNA [K01981]
  127994553: 5S ribosomal RNA [K01981]
  127994554: 5S ribosomal RNA [K01981]
  127994555: 5S ribosomal RNA [K01981]
  127994556: 5S ribosomal RNA [K01981]
  127994557: 5S ribosomal RNA [K01981]
  127994558: 5S ribosomal RNA [K01981]
  127994559: 5S ribosomal RNA [K01981]
  127994560: 5S ribosomal RNA [K01981]
  127994561: 5S ribosomal RNA [K01981]
  127994562: 5S ribosomal RNA [K01981]
  127994564: 5S ribosomal RNA [K01981]
  127994565: 5S ribosomal RNA [K01981]
  127994566: 5S ribosomal RNA [K01981]
  127994567: 5S ribosomal RNA [K01981]
  127994568: 5S ribosomal RNA [K01981]
  127994570: 5S ribosomal RNA [K01981]
  127994571: 5S ribosomal RNA [K01981]
  127994572: 5S ribosomal RNA [K01981]
  127994573: 5S ribosomal RNA [K01981]
  127994574: 5S ribosomal RNA [K01981]
  127994575: 5S ribosomal RNA [K01981]
  127994576: 5S ribosomal RNA [K01981]
  127994577: 5S ribosomal RNA [K01981]
  127994578: 5S ribosomal RNA [K01981]
  127994579: 5S ribosomal RNA [K01981]
  127994580: 5S ribosomal RNA [K01981]
  127994581: 5S ribosomal RNA [K01981]
  127994582: 5S ribosomal RNA [K01981]
  127994583: 5S ribosomal RNA [K01981]
  127994584: 5S ribosomal RNA [K01981]
  127994586: 5S ribosomal RNA [K01981]
  127994587: 5S ribosomal RNA [K01981]
  127994588: 5S ribosomal RNA [K01981]
  127994589: 5S ribosomal RNA [K01981]
  127994590: 5S ribosomal RNA [K01981]
  127994591: 5S ribosomal RNA [K01981]
  127994592: 5S ribosomal RNA [K01981]
  127994593: 5S ribosomal RNA [K01981]
  127994594: 5S ribosomal RNA [K01981]
  127994595: 5S ribosomal RNA [K01981]
  127994596: 5S ribosomal RNA [K01981]
  127994597: 5S ribosomal RNA [K01981]
  127994598: 5S ribosomal RNA [K01981]
  127994599: 5S ribosomal RNA [K01981]
  127994600: 5S ribosomal RNA [K01981]
  127994602: 5S ribosomal RNA [K01981]
  127994603: 5S ribosomal RNA [K01981]
  127994604: 5S ribosomal RNA [K01981]
  127994605: 5S ribosomal RNA [K01981]
  127994606: 5S ribosomal RNA [K01981]
  127994607: 5S ribosomal RNA [K01981]
  127994608: 5S ribosomal RNA [K01981]
  127994609: 5S ribosomal RNA [K01981]
  127994610: 5S ribosomal RNA [K01981]
  127994611: 5S ribosomal RNA [K01981]
  127994612: 5S ribosomal RNA [K01981]
  127994613: 5S ribosomal RNA [K01981]
  127994614: 5S ribosomal RNA [K01981]
  127994615: 5S ribosomal RNA [K01981]
  127994616: 5S ribosomal RNA [K01981]
  127994617: 5S ribosomal RNA [K01981]
  127994618: 5S ribosomal RNA [K01981]
  127994619: 5S ribosomal RNA [K01981]
  127994620: 5S ribosomal RNA [K01981]
  127994621: 5S ribosomal RNA [K01981]
  127994622: 5S ribosomal RNA [K01981]
  127994623: 5S ribosomal RNA [K01981]
  127994624: 5S ribosomal RNA [K01981]
  127994625: 5S ribosomal RNA [K01981]
  127994626: 5S ribosomal RNA [K01981]
  127994628: 5S ribosomal RNA [K01981]
  127994629: 5S ribosomal RNA [K01981]
  127994630: 5S ribosomal RNA [K01981]
  127994631: 5S ribosomal RNA [K01981]
  127994632: 5S ribosomal RNA [K01981]
  127994633: 5S ribosomal RNA [K01981]
  127994634: 5S ribosomal RNA [K01981]
  127994635: 5S ribosomal RNA [K01981]
  127994636: 5S ribosomal RNA [K01981]
  127994637: 5S ribosomal RNA [K01981]
  127994638: 5S ribosomal RNA [K01981]
  127994639: 5S ribosomal RNA [K01981]
  127994640: 5S ribosomal RNA [K01981]
  127994641: 5S ribosomal RNA [K01981]
  127994642: 5S ribosomal RNA [K01981]
  127994644: 5S ribosomal RNA [K01981]
  127994645: 5S ribosomal RNA [K01981]
  127994646: 5S ribosomal RNA [K01981]
  127994647: 5S ribosomal RNA [K01981]
  127994648: 5S ribosomal RNA [K01981]
  127994649: 5S ribosomal RNA [K01981]
  127994650: 5S ribosomal RNA [K01981]
  127994651: 5S ribosomal RNA [K01981]
  127994652: 5S ribosomal RNA [K01981]
  127994653: 5S ribosomal RNA [K01981]
  127994654: 5S ribosomal RNA [K01981]
  127994655: 5S ribosomal RNA [K01981]
  127994656: 5S ribosomal RNA [K01981]
  127994657: 5S ribosomal RNA [K01981]
  127994658: 5S ribosomal RNA [K01981]
  127994659: 5S ribosomal RNA [K01981]
  127994660: 5S ribosomal RNA [K01981]
  127994661: 5S ribosomal RNA [K01981]
  127994662: 5S ribosomal RNA [K01981]
  127994663: 5S ribosomal RNA [K01981]
  127994664: 5S ribosomal RNA [K01981]
  127994665: 5S ribosomal RNA [K01981]
  127994666: 5S ribosomal RNA [K01981]
  127994667: 5S ribosomal RNA [K01981]
  127994668: 5S ribosomal RNA [K01981]
  127994670: 5S ribosomal RNA [K01981]
  127994671: 5S ribosomal RNA [K01981]
  127994672: 5S ribosomal RNA [K01981]
  127994673: 5S ribosomal RNA [K01981]
  127994674: 5S ribosomal RNA [K01981]
  127994675: 5S ribosomal RNA [K01981]
  127994676: 5S ribosomal RNA [K01981]
  127994677: 5S ribosomal RNA [K01981]
  127994678: 5S ribosomal RNA [K01981]
  127994679: 5S ribosomal RNA [K01981]
  127994680: 5S ribosomal RNA [K01981]
  127994681: 5S ribosomal RNA [K01981]
  127994682: 5S ribosomal RNA [K01981]
  127994683: 5S ribosomal RNA [K01981]
  127994684: 5S ribosomal RNA [K01981]
  127994686: 5S ribosomal RNA [K01981]
  127994687: 5S ribosomal RNA [K01981]
  127994688: 5S ribosomal RNA [K01981]
  127994689: 5S ribosomal RNA [K01981]
  127994690: 5S ribosomal RNA [K01981]
  127994691: 5S ribosomal RNA [K01981]
  127994692: 5S ribosomal RNA [K01981]
  127994693: 5S ribosomal RNA [K01981]
  127994694: 5S ribosomal RNA [K01981]
  127994695: 5S ribosomal RNA [K01981]
  127994696: 5S ribosomal RNA [K01981]
  127994697: 5S ribosomal RNA [K01981]
  127994698: 5S ribosomal RNA [K01981]
  127994699: 5S ribosomal RNA [K01981]
  127994700: 5S ribosomal RNA [K01981]
  127994702: 5S ribosomal RNA [K01981]
  127994703: 5S ribosomal RNA [K01981]
  127994704: 5S ribosomal RNA [K01981]
  127994705: 5S ribosomal RNA [K01981]
  127994706: 5S ribosomal RNA [K01981]
  127994707: 5S ribosomal RNA [K01981]
  127994708: 5S ribosomal RNA [K01981]
  127994709: 5S ribosomal RNA [K01981]
  127994710: 5S ribosomal RNA [K01981]
  127994711: 5S ribosomal RNA [K01981]
  127994712: 5S ribosomal RNA [K01981]
  127994713: 5S ribosomal RNA [K01981]
  127994714: 5S ribosomal RNA [K01981]
  127994715: 5S ribosomal RNA [K01981]
  127994716: 5S ribosomal RNA [K01981]
  127994717: 5S ribosomal RNA [K01981]
  127994718: 5S ribosomal RNA [K01981]
  127994719: 5S ribosomal RNA [K01981]
  127994720: 5S ribosomal RNA [K01981]
  127994721: 5S ribosomal RNA [K01981]
  127994723: 5S ribosomal RNA [K01981]
  127994724: 5S ribosomal RNA [K01981]
  127994725: 5S ribosomal RNA [K01981]
  127994726: 5S ribosomal RNA [K01981]
  127994727: 5S ribosomal RNA [K01981]
  127994728: 5S ribosomal RNA [K01981]
  127994729: 5S ribosomal RNA [K01981]
  127994730: 5S ribosomal RNA [K01981]
  127994731: 5S ribosomal RNA [K01981]
  127994732: 5S ribosomal RNA [K01981]
  127994733: 5S ribosomal RNA [K01981]
  127994734: 5S ribosomal RNA [K01981]
  127994735: 5S ribosomal RNA [K01981]
  127994736: 5S ribosomal RNA [K01981]
  127994737: 5S ribosomal RNA [K01981]
  127994738: 5S ribosomal RNA [K01981]
  127994739: 5S ribosomal RNA [K01981]
  127994740: 5S ribosomal RNA [K01981]
  127994741: 5S ribosomal RNA [K01981]
  127994742: 5S ribosomal RNA [K01981]
  127994743: 5S ribosomal RNA [K01981]
  127994744: 5S ribosomal RNA [K01981]
  127994745: 5S ribosomal RNA [K01981]
  127994746: 5S ribosomal RNA [K01981]
  127994747: 5S ribosomal RNA [K01981]
  127994748: 5S ribosomal RNA [K01981]
  127994749: 5S ribosomal RNA [K01981]
  127994750: 5S ribosomal RNA [K01981]
  127994751: 5S ribosomal RNA [K01981]
  127994752: 5S ribosomal RNA [K01981]
  127994753: 5S ribosomal RNA [K01981]
  127994754: 5S ribosomal RNA [K01981]
  127994755: 5S ribosomal RNA [K01981]
  127994756: 5S ribosomal RNA [K01981]
  127994757: 5S ribosomal RNA [K01981]
  127994758: 5S ribosomal RNA [K01981]
  127994759: 5S ribosomal RNA [K01981]
  127994760: 5S ribosomal RNA [K01981]
  127994761: 5S ribosomal RNA [K01981]
  127994762: 5S ribosomal RNA [K01981]
  127994763: 5S ribosomal RNA [K01981]
  127994764: 5S ribosomal RNA [K01981]
  127994765: 5S ribosomal RNA [K01981]
  127994766: 5S ribosomal RNA [K01981]
  127994767: 5S ribosomal RNA [K01981]
  127994768: 5S ribosomal RNA [K01981]
  127994769: 5S ribosomal RNA [K01981]
  127994770: 5S ribosomal RNA [K01981]
  127994771: 5S ribosomal RNA [K01981]
  127994772: 5S ribosomal RNA [K01981]
  127994773: 5S ribosomal RNA [K01981]
  127994774: 5S ribosomal RNA [K01981]
  127994775: 5S ribosomal RNA [K01981]
  127994776: 5S ribosomal RNA [K01981]
  127994777: 5S ribosomal RNA [K01981]
  127994778: 5S ribosomal RNA [K01981]
  127994779: 5S ribosomal RNA [K01981]
  127994780: 5S ribosomal RNA [K01981]
  127994781: 5S ribosomal RNA [K01981]
  127994782: 5S ribosomal RNA [K01981]
  127994783: 5S ribosomal RNA [K01981]
  127994784: 5S ribosomal RNA [K01981]
  127994785: 5S ribosomal RNA [K01981]
  127994786: 5S ribosomal RNA [K01981]
  127994787: 5S ribosomal RNA [K01981]
  127994788: 5S ribosomal RNA [K01981]
  127994789: 5S ribosomal RNA [K01981]
  127994790: 5S ribosomal RNA [K01981]
